Organism: Crateriforma conspicua. Proteins placed by automatic annotation (unreviewed entries).

Sub-pathway: L-leucine from 3-methyl-2-oxobutanoate
Step 1 of 4: 2-isopropylmalate synthase (EC 2.3.3.13). Genes: leuA_3 (Pan14r_34170, A0A5C5Y5Z1)
  3-methyl-2-oxobutanoate + acetyl-CoA + H2O = (2S)-2-isopropylmalate + CoA + H(+) [RHEA:21524]
Step 2 of 4: 3-isopropylmalate dehydratase (EC 4.2.1.33). Genes: leuC (Pan14r_42810, A0A5C5YA03), leuD1 (Pan14r_42820, A0A5C6FMZ9)
  (2R,3S)-3-isopropylmalate = (2S)-2-isopropylmalate [RHEA:32287]
Step 3 of 4: 3-isopropylmalate dehydrogenase (EC 1.1.1.85). Genes: leuB_2 (Pan14r_53880, A0A5C5XT40), leuB_1 (Pan14r_22170, A0A5C5Y3U9)
  (2R,3S)-3-isopropylmalate + NAD(+) = 4-methyl-2-oxopentanoate + CO2 + NADH [RHEA:32271]
Step 4 of 4: branched-chain-amino-acid transaminase (EC 2.6.1.42). Genes: ilvE (Pan14r_15420, A0A5C5Y0Y0)
  L-leucine + 2-oxoglutarate = 4-methyl-2-oxopentanoate + L-glutamate [RHEA:18321]
  L-valine + 2-oxoglutarate = 3-methyl-2-oxobutanoate + L-glutamate [RHEA:24813]
  L-isoleucine + 2-oxoglutarate = (S)-3-methyl-2-oxopentanoate + L-glutamate [RHEA:24801]

Pathway: L-leucine biosynthesis (amino-acid biosynthesis) in Crateriforma conspicua.
